7,8-dihydroneopterin triphosphate biosynthesis in Rosistilla oblonga

Class: Cofactor biosynthesis. Proteins placed by automatic annotation (unreviewed entries).

Sub-pathway: 7,8-dihydroneopterin triphosphate from GTP
Step 1 of 1: GTP cyclohydrolase I (EC 3.5.4.16). Genes: folE (Mal33_00050, A0A518ILV6)
  GTP + H2O = 7,8-dihydroneopterin 3'-triphosphate + formate + H(+) [RHEA:17473]
